L-tryptophan biosynthesis in Litchfieldella anticariensis FP35 = DSM 16096

Class: Amino-acid biosynthesis. Proteins placed by automatic annotation (unreviewed entries).

Sub-pathway: L-tryptophan from chorismate
Step 1 of 5: anthranilate synthase (EC 4.1.3.27). Genes: trpE (L861_15520, S2KGB8)
  chorismate + L-glutamine = anthranilate + pyruvate + L-glutamate + H(+) [RHEA:21732]
Step 2 of 5: anthranilate phosphoribosyltransferase (EC 2.4.2.18). Genes: trpD (L861_15530, S2KFS6)
  N-(5-phospho-beta-D-ribosyl)anthranilate + diphosphate = 5-phospho-alpha-D-ribose 1-diphosphate + anthranilate [RHEA:11768]
Step 3 of 5: phosphoribosylanthranilate isomerase (EC 5.3.1.24). Genes: trpF (L861_19050, S2L751)
  N-(5-phospho-beta-D-ribosyl)anthranilate = 1-(2-carboxyphenylamino)-1-deoxy-D-ribulose 5-phosphate [RHEA:21540]
Step 4 of 5: indole-3-glycerol-phosphate synthase (EC 4.1.1.48). Genes: trpC (L861_15535, S2KKL7)
  1-(2-carboxyphenylamino)-1-deoxy-D-ribulose 5-phosphate + H(+) = (1S,2R)-1-C-(indol-3-yl)glycerol 3-phosphate + CO2 + H2O [RHEA:23476]
Step 5 of 5: tryptophan synthase (EC 4.2.1.20). Genes: trpA (L861_19040, S2KND8), trpB (L861_19045, S2KSY2)
  (1S,2R)-1-C-(indol-3-yl)glycerol 3-phosphate + L-serine = D-glyceraldehyde 3-phosphate + L-tryptophan + H2O [RHEA:10532]
